Transport, Outer Membrane Porin in Algoriphagus marincola DSM 16067
Subsystem of EMBL GEMs Algoriphagus marincola DSM 16067, a genome-scale metabolic model of Algoriphagus marincola DSM 16067. It holds 71 reactions and 4 genes.
The model file names no subsystems; reactions are grouped by the subsystem or pathway that their identifiers have in BiGG, VMH, KEGG or MetaCyc, so a group may be only a fragment of its pathway.

- L-alanine-D-glutamate-meso-2,6-diaminoheptanedioate [extracellular space] ⇌ L-alanine-D-glutamate-meso-2,6-diaminoheptanedioate [periplasm]. LalaDgluMdap (tripeptide) transport via diffusion (extracellular to periplasm), no gene assigned.
- 5-Dehydro-D-gluconate [extracellular space] ⇌ 5-Dehydro-D-gluconate [periplasm]. 5-Dehydro-D-gluconate transport via diffusion (extracellular to periplasm), no gene assigned.
- Acetoacetate [extracellular space] ⇌ Acetoacetate [periplasm]. Acetoacetate transport via diffusion (extracellular to periplasm), no gene assigned.
- Acetate [extracellular space] ⇌ Acetate [periplasm]. Acetate transport via diffusion (extracellular to periplasm), encoded by WP_026944960.1 or WP_026945730.1.
- D-Alanyl-D-alanine [extracellular space] ⇌ D-Alanyl-D-alanine [periplasm]. D-alanyl-D-alanine (DalaDala) transport via diffusion (extracellular to periplasm), no gene assigned.
- L-Asparagine [extracellular space] ⇌ L-Asparagine [periplasm]. L-asparagine transport via diffusion (extracellular to periplasm), no gene assigned.
- Butyrate (n-C4:0) [extracellular space] ⇌ Butyrate (n-C4:0) [periplasm]. Butyrate transport via diffusion (extracellular to periplasm), encoded by WP_026944960.1 or WP_026945730.1.
- Calcium [extracellular space] ⇌ Calcium [periplasm]. Calcium (Ca+2) transport via diffusion (extracellular to periplasm) (EC 3.6.3.8), encoded by WP_026944960.1 or WP_026945730.1.
- Cadmium [extracellular space] ⇌ Cadmium [periplasm]. Cadmium (Cd+2) transport via diffusion (extracellular to periplasm), encoded by WP_026944960.1 or WP_026945730.1.
- Cys-Gly [extracellular space] ⇌ Cys-Gly [periplasm]. L-Cysteinylglycine transport via diffusion (extracellular to periplasm), no gene assigned.
- Choline [extracellular space] ⇌ Choline [periplasm]. Choline transport via diffusion (extracellular to periplasm), no gene assigned.
- Citrate [extracellular space] ⇌ Citrate [periplasm]. Citrate transport via diffusion (extracellular to periplasm), no gene assigned.
- Cellobiose [extracellular space] ⇌ Cellobiose [periplasm]. Cellobiose transport transport via diffusion extracellular to periplasm, encoded by WP_035483774.1 or WP_035483994.1.
- Cellobiose [periplasm] → Cellobiose [cytosol]. Cellobiose transport via permease, no gene assigned.
- Chloride [extracellular space] ⇌ Chloride [periplasm]. Chloride (Cl-1) transport via diffusion (extracellular to periplasm), encoded by WP_026944960.1 or WP_026945730.1.
- CO2 [extracellular space] ⇌ CO2 [periplasm]. CO2 transport via diffusion (extracellular to periplasm), encoded by WP_026944960.1 or WP_026945730.1.
- Co2+ [extracellular space] ⇌ Co2+ [periplasm]. Cobalt (Co+2) transport via diffusion (extracellular to periplasm), encoded by WP_026944960.1 or WP_026945730.1.
- Cu2+ [extracellular space] ⇌ Cu2+ [periplasm]. Copper (Cu+2) transport via diffusion (extracellular to periplasm), encoded by WP_026944960.1 or WP_026945730.1.
- L-Cysteine [extracellular space] ⇌ L-Cysteine [periplasm]. L-cysteine transport via diffusion (extracellular to periplasm), no gene assigned.
- D-Alanine [extracellular space] ⇌ D-Alanine [periplasm]. D-Alanine transport via diffusion (extracellular to periplasm), no gene assigned.
- D Arabinose [extracellular space] ⇌ D Arabinose [periplasm]. D-arabinose transport via diffusion (extracellular to periplasm), encoded by WP_035483774.1 or WP_035483994.1.
- Decanoate (n-C10:0) [extracellular space] ⇌ Decanoate (n-C10:0) [periplasm]. Decanoate transport via diffusion (extracellular to periplasm), no gene assigned.
- Ethanol [extracellular space] ⇌ Ethanol [periplasm]. Ethanol transport via diffusion (extracellular to periplasm), encoded by WP_026944960.1 or WP_026945730.1.
- Fe2+ [extracellular space] ⇌ Fe2+ [periplasm]. Iron (II) transport via diffusion (extracellular to periplasm), encoded by WP_026944960.1 or WP_026945730.1.
- Fe3+ [extracellular space] ⇌ Fe3+ [periplasm]. Iron (III) transport via diffusion (extracellular to periplasm), encoded by WP_026944960.1 or WP_026945730.1.
- Formate [extracellular space] ⇌ Formate [periplasm]. Formate transport via diffusion (extracellular to periplasm), encoded by WP_026944960.1 or WP_026945730.1.
- L-Fucose [extracellular space] ⇌ L-Fucose [periplasm]. L-fucose transport via diffusion (extracellular to periplasm), no gene assigned.
- Glycerophosphoglycerol [extracellular space] ⇌ Glycerophosphoglycerol [periplasm]. Glycerophoglycerol transport via diffusion (extracellular to periplasm), no gene assigned.
- D-Galactose [extracellular space] ⇌ D-Galactose [periplasm]. D-galactose transport via diffusion (extracellular to periplasm), no gene assigned.
- D-Galacturonate [extracellular space] ⇌ D-Galacturonate [periplasm]. D-galacturonate transport via diffusion (extracellular to periplasm), encoded by WP_026944960.1 or WP_026945730.1.
- D-Glucose [extracellular space] ⇌ D-Glucose [periplasm]. Glucose transport via diffusion (extracellular to periplasm), no gene assigned.
- D-Glucuronate [extracellular space] ⇌ D-Glucuronate [periplasm]. D-glucuronat transport via diffusion (extracellular to periplasm), encoded by WP_026944960.1 or WP_026945730.1.
- L-Glutamine [extracellular space] ⇌ L-Glutamine [periplasm]. L-glutamine transport via diffusion (extracellular to periplasm), no gene assigned.
- L-Glutamate [extracellular space] ⇌ L-Glutamate [periplasm]. L-glutamate transport via diffusion (extracellular to periplasm), no gene assigned.
- Glycerol [extracellular space] ⇌ Glycerol [periplasm]. Glycerol transport via diffusion (extracellular to periplasm), encoded by WP_026944960.1 or WP_026945730.1.
- H2O [extracellular space] ⇌ H2O [periplasm]. H2O transport via diffusion (extracellular to periplasm), encoded by WP_026944960.1 or WP_026945730.1 (can also be spontaneous).
- H2 [extracellular space] ⇌ H2 [periplasm]. Hydrogen transport via diffusion (extracellular to periplasm), encoded by WP_026944960.1 or WP_026945730.1.
- H+ [extracellular space] ⇌ H+ [periplasm]. Proton transport via diffusion (extracellular to periplasm), encoded by WP_026944960.1 or WP_026945730.1.
- Hypoxanthine [extracellular space] ⇌ Hypoxanthine [periplasm]. Hypoxanthine transport via diffusion (extracellular to periplasm), encoded by WP_026944960.1 or WP_026945730.1.
- Isocitrate [extracellular space] ⇌ Isocitrate [periplasm]. Citrate transport via diffusion extracellular to periplasm, encoded by WP_035483994.1.
- L-Idonate [extracellular space] ⇌ L-Idonate [periplasm]. L-idonate transport via diffusion (extracellular to periplasm), no gene assigned.
- L-Isoleucine [extracellular space] ⇌ L-Isoleucine [periplasm]. L-isoleucine transport via diffusion (extracellular to periplasm), encoded by WP_026944960.1 or WP_026945730.1.
- Myo-Inositol [extracellular space] ⇌ Myo-Inositol [periplasm]. Inositol transport via diffusion (extracellular to periplasm), no gene assigned.
- Potassium [extracellular space] ⇌ Potassium [periplasm]. Potassium transport via diffusion (extracellular to periplasm), encoded by WP_026944960.1 or WP_026945730.1.
- L-alanine-D-glutamate [extracellular space] ⇌ L-alanine-D-glutamate [periplasm]. L-alanyl-D-glutamate transport via diffusion (extracellular to periplasm), no gene assigned.
- L-alanine-L-glutamate [extracellular space] ⇌ L-alanine-L-glutamate [periplasm]. L-alanyl-L-glutamate transport via diffusion (extracellular to periplasm), no gene assigned.
- Lactose [extracellular space] ⇌ Lactose [periplasm]. Lactose transport via diffusion (extracellular to periplasm), no gene assigned.
- L-Leucine [extracellular space] ⇌ L-Leucine [periplasm]. L-leucine transport via diffusion (extracellular to periplasm), encoded by WP_026944960.1 or WP_026945730.1.
- Melibiose [extracellular space] ⇌ Melibiose [periplasm]. Melibiose transport via diffusion (extracellular to periplasm), no gene assigned.
- Methanol [extracellular space] ⇌ Methanol [periplasm]. Methanol transport via diffusion (extracellular to periplasm), encoded by WP_026944960.1 or WP_026945730.1.
- Magnesium [extracellular space] ⇌ Magnesium [periplasm]. Magnesium (Mg+2) transport via diffusion (extracellular to periplasm), encoded by WP_026944960.1 or WP_026945730.1.
- Mn2+ [extracellular space] ⇌ Mn2+ [periplasm]. Manganese (Mn+2) transport via diffusion (extracellular to periplasm), encoded by WP_026944960.1 or WP_026945730.1.
- Molybdate [extracellular space] ⇌ Molybdate [periplasm]. Molybdate transport via diffusion (extracellular to periplasm), encoded by WP_026944960.1 or WP_026945730.1.
- Sodium [extracellular space] ⇌ Sodium [periplasm]. Sodium transport via diffusion (extracellular to periplasm), encoded by WP_026944960.1 or WP_026945730.1.
- Ammonium [extracellular space] ⇌ Ammonium [periplasm]. Ammonia transport via diffusion (extracellular to periplasm), encoded by WP_026944960.1 or WP_026945730.1 (can also be spontaneous).
- Nickel [extracellular space] ⇌ Nickel [periplasm]. Nickel transport via diffusion (extracellular to periplasm), encoded by WP_026944960.1 or WP_026945730.1.
- Nitrite [extracellular space] ⇌ Nitrite [periplasm]. Nitrite transport via diffusion (extracellular to periplasm), encoded by WP_026944960.1 or WP_026945730.1.
- Nitrate [extracellular space] ⇌ Nitrate [periplasm]. Nitrate transport via diffusion (extracellular to periplasm), encoded by WP_026944960.1 or WP_026945730.1.
- Octanoate (n-C8:0) [extracellular space] ⇌ Octanoate (n-C8:0) [periplasm]. Octanoate transport via diffusion (extracellular to periplasm), no gene assigned.
- Phosphate [extracellular space] ⇌ Phosphate [periplasm]. Phosphate transport via diffusion (extracellular to periplasm), encoded by WP_026944960.1 or WP_026945730.1.
- Propionate (n-C3:0) [extracellular space] ⇌ Propionate (n-C3:0) [periplasm]. Propionate transport via diffusion, encoded by WP_026944960.1 or WP_026945730.1.
- L-Proline [extracellular space] ⇌ L-Proline [periplasm]. L-proline transport via diffusion (extracellular to periplasm), no gene assigned.
- Pyruvate [extracellular space] ⇌ Pyruvate [periplasm]. Pyruvate transport via diffusion (extracellular to periplasm), encoded by WP_026944960.1 or WP_026945730.1.
- Raffinose [extracellular space] ⇌ Raffinose [periplasm]. Raffinose transport transport via diffusion extracellular to periplasm, encoded by WP_035483774.1 or WP_035483994.1.
- Sulfate [extracellular space] ⇌ Sulfate [periplasm]. Sulfate transport via diffusion (extracellular to periplasm), encoded by WP_026944960.1 or WP_026945730.1.
- Taurine [extracellular space] ⇌ Taurine [periplasm]. Taurine transport via diffusion (extracellular to periplasm), encoded by WP_026944960.1 or WP_026945730.1.
- Tetrathionate [extracellular space] ⇌ Tetrathionate [periplasm]. Tetrathionate transport via diffusion extracellular to periplasm, encoded by WP_035483994.1.
- Thiosulfate [extracellular space] ⇌ Thiosulfate [periplasm]. Thiosulfate transport via diffusion (extracellular to periplasm), encoded by WP_026944960.1 or WP_026945730.1.
- L-Valine [extracellular space] ⇌ L-Valine [periplasm]. L-valine transport via diffusion (extracellular to periplasm), encoded by WP_026944960.1 or WP_026945730.1.
- D-Xylose [extracellular space] ⇌ D-Xylose [periplasm]. D-xylose transport via diffusion (extracellular to periplasm), no gene assigned.
- Zinc [extracellular space] ⇌ Zinc [periplasm]. Zinc (Zn+2) transport via diffusion (extracellular to periplasm), encoded by WP_026944960.1 or WP_026945730.1.